AGORA2 Eggerthella lenta C592: Vitamin B2 metabolism
Organism: Eggerthella lenta C592
4 reactions and 8 genes.

1. GTP diphosphokinase, EC 2.7.6.5
   ATP + GTP -> AMP + Guanosine 3-diphosphate 5-triphosphate + H+  (cytosol)
   Genes: (Eggerthella_lenta_C592.CDS.622_CDS or Eggerthella_lenta_C592.CDS.622) or (Eggerthella_lenta_C592.CDS.3175_CDS or Eggerthella_lenta_C592.CDS.3175)

2. 5-Nucleotidase (dTMP), EC 3.1.3.35, 3.1.3.5, 3.1.3.89
   H2O + NMN -> phosphate + N-Ribosylnicotinamide  (cytosol)
   Genes: Eggerthella_lenta_C592.CDS.3205 or Eggerthella_lenta_C592.CDS.3205_CDS

3. Riboflavin Kinase, EC 2.7.1.26
   ATP + Riboflavin -> ADP + FMN + H+  (cytosol)
   Genes: (Eggerthella_lenta_C592.CDS.1481 or Eggerthella_lenta_C592.CDS.1481_CDS) and (Eggerthella_lenta_C592.CDS.1481_CDS or Eggerthella_lenta_C592.CDS.1481)

4. FMN Adenylyltransferase, EC 2.7.7.2
   ATP + FMN + H+ -> FAD + Diphosphate  (cytosol)
   Genes: (Eggerthella_lenta_C592.CDS.1481 or Eggerthella_lenta_C592.CDS.1481_CDS) and (Eggerthella_lenta_C592.CDS.1481_CDS or Eggerthella_lenta_C592.CDS.1481)

Genes: Eggerthella_lenta_C592.CDS.1481, Eggerthella_lenta_C592.CDS.1481_CDS, Eggerthella_lenta_C592.CDS.622_CDS, Eggerthella_lenta_C592.CDS.622, Eggerthella_lenta_C592.CDS.3175_CDS, Eggerthella_lenta_C592.CDS.3175, Eggerthella_lenta_C592.CDS.3205, Eggerthella_lenta_C592.CDS.3205_CDS